Organism: Colobus angolensis palliatus. Proteins placed by automatic annotation (unreviewed entries).

Sub-pathway: phosphatidylethanolamine from CDP-diacylglycerol
Step 2 of 2: phosphatidylserine decarboxylase (EC 4.1.1.65). Genes: PISD (A0A2K5IIS5)
  a 1,2-diacyl-sn-glycero-3-phospho-L-serine + H(+) = a 1,2-diacyl-sn-glycero-3-phosphoethanolamine + CO2 [RHEA:20828]

Sub-pathway: phosphatidylethanolamine from ethanolamine
Step 2 of 3: ethanolamine-phosphate cytidylyltransferase (EC 2.7.7.14). Genes: ENSCANG00000036582.1 (A0A2K5JC30)
  phosphoethanolamine + CTP + H(+) = CDP-ethanolamine + diphosphate [RHEA:24592]

Not placed at a step:
Other members. Genes: ENSCANG00000031731.1 (A0A2K5IJG1), ENSCANG00000036582.1 (A0A2K5JBR9)

Pathway: phosphatidylethanolamine biosynthesis (phospholipid metabolism) in Colobus angolensis palliatus.
